Lipoprotein biosynthesis (N-acyl transfer) in Arsukibacterium ikkense

Class: Protein modification. Proteins placed by automatic annotation (unreviewed entries).

Member: apolipoprotein N-acyltransferase (EC 2.3.1.269). Genes: lnt (WG68_14090, A0A0M2V1H1)
  N-terminal S-1,2-diacyl-sn-glyceryl-L-cysteinyl-[lipoprotein] + a glycerophospholipid = N-acyl-S-1,2-diacyl-sn-glyceryl-L-cysteinyl-[lipoprotein] + a 2-acyl-sn-glycero-3-phospholipid + H(+) [RHEA:48228]
